Pathway: Natural killer cell mediated cytotoxicity - Phyllostomus hastatus (greater spear-nosed bat)
KEGG pathway phas04650
Organism: Phyllostomus hastatus (greater spear-nosed bat) (Eukaryotes > Animals > Mammals > Chiroptera)
The steps and any description are KEGG's general ones. This genome's genes are matched to them by orthology.
Class: Organismal Systems > Immune system

Natural killer (NK) cells are lymphocytes of the innate immune system that are involved in early defenses against both allogeneic (nonself) cells and autologous cells undergoing various forms of stress, such as infection with viruses, bacteria, or parasites or malignant transformation. Although NK cells do not express classical antigen receptors of the immunoglobulin gene family, such as the antibodies produced by B cells or the T cell receptor expressed by T cells, they are equipped with various receptors whose engagement allows them to discriminate between target and nontarget cells. Activating receptors bind ligands on the target cell surface and trigger NK cell activation and target cell lysis. However Inhibitory receptors recognize MHC class I molecules (HLA) and inhibit killing by NK cells by overruling the actions of the activating receptors. This inhibitory signal is lost when the target cells do not express MHC class I and perhaps also in cells infected with virus, which might inhibit MHC class I exprssion or alter its conformation. The mechanism of NK cell killing is the same as that used by the cytotoxic T cells generated in an adaptive immune response; cytotoxic granules are released onto the surface of the bound target cell, and the effector proteins they contain penetrate the cell membrane and induce programmed cell death.

## Interactions and regulation (reference wiring, genes placed by orthology)
* Key: -> activation, -| inhibition, => induced expression, =| repressed expression, --- binding, -+- dissociation, ..> indirect effect, -/- lost interaction, ... state change.
* the complex of 123819390 [KLRD1]/123819423 [KLRD1] + 123817896 [KLRC1] group (123817896 [KLRC1], 123819368 [KLRC1], 123819372 [KLRC1], 123819375 [KLRC1], 123819376 [KLRC1], 123819381 [KLRC1], 123819384 [KLRC1], 123819388 [KLRC1], 123819393 [KLRC1], 123819394 [KLRC1], 123819395 [KLRC1], 123819404 [KLRC1], 123820366 [KLRC1], 123820369 [KLRC1], 123820370 [KLRC1], 123827887 [KLRC1]) -> PTPN6; PTPN11
* PTPN11 -| VAV3/VAV1/VAV2; LCP2; LAT/LAT2 (dephosphorylation)
* LCP2 -> GRB2
* GRB2 -> SOS2/SOS1
* SOS2/SOS1 -> HRAS/KRAS/NRAS
* HRAS/KRAS/NRAS -> BRAF/RAF1/ARAF
* BRAF/RAF1/ARAF -> MAP2K1/MAP2K2 (phosphorylation)
* MAP2K1/MAP2K2 -> MAPK1/MAPK3 (phosphorylation)
* MAPK1/MAPK3 ..> TNF; CSF2; IFNG
* IFNG -> IFNGR1/IFNGR2; IFNAR1 group (IFNAR1, IFNAR2, IFNGR1, IFNGR2)
* IFNGR1/IFNGR2 ..> FAS
* IFNAR1 group ..> TNFSF10
* TNFSF10 -> 123828317 [TNFRSF10A_B]
* VAV3/VAV1/VAV2 -> RAC1/RAC2/RAC3
* RAC1/RAC2/RAC3 -> PAK1/123825630 [PAK1]
* PAK1/123825630 [PAK1] -> MAP2K1/MAP2K2 (phosphorylation)
* LAT/LAT2 -> GRB2
* PTPN6 -| VAV3/VAV1/VAV2; LCP2; LAT/LAT2 (dephosphorylation)
* ICAM1/ICAM2 -> the complex of ITGAL + ITGB2
* ICAM1/ICAM2 -> the complex of ITGB2 + ITGAL
* the complex of ITGB2 + ITGAL -> PTK2B; VAV3/VAV1/VAV2
* PTK2B -> RAC1/RAC2/RAC3
* LCK -> TYROBP (phosphorylation)
* TYROBP -> 123811734 [ZAP70]; SYK
* TYROBP --- 123819390 [KLRD1]/123819423 [KLRD1]; NCR2
* SYK -> PIK3CA group (PIK3CA, PIK3CB, PIK3CD, PIK3R1, PIK3R2, 123832298 [PIK3R1_2_3]); SHC1 group (SHC1, SHC2, SHC3, SHC4)
* SYK -> LCP2; LAT/LAT2; LAT (phosphorylation)
* SHC1 group -> GRB2
* PIK3CA group -> RAC1/RAC2/RAC3
* LAT -> GRB2; PLCG1/PLCG2
* 123811734 [ZAP70] -> PIK3CA group; SHC1 group
* 123811734 [ZAP70] -> LCP2; LAT/LAT2; LAT (phosphorylation)
* SH3BP2 --- VAV3/VAV1/VAV2; PLCG1/PLCG2
* PLCG1/PLCG2 -> VAV3/VAV1/VAV2
* FYN -> TYROBP; FCER1G; CD247 (phosphorylation)
* CD247 -> 123811734 [ZAP70]; SYK
* CD247 --- 123813399 [NCR1]; FCGR3A; NCR3
* FCER1G -> 123811734 [ZAP70]; SYK
* FCER1G --- 123813399 [NCR1]; FCGR3A; NCR3
* RAET1E group (RAET1E, 123821787 [RAET1], 123821789 [RAET1], 123821876 [RAET1]) -> 123819382 [KLRK1]/123819385 [KLRK1]
* 123821877 [ULBP]/123821939 [ULBP]/123822058 [ULBP] -> 123819382 [KLRK1]/123819385 [KLRK1]
* CD48 -> CD244
* CD244 -> SH2D1B; SH2D1A; LAT
* SH2D1A -> FYN
* FYN -> CD244 (phosphorylation)
* HCST -> PLCG1/PLCG2; PIK3CA group; GRB2
* HCST --- 123819382 [KLRK1]/123819385 [KLRK1]
* PPP3CA group (PPP3CA, PPP3CB, PPP3CC, PPP3R1, PPP3R2) -> NFATC2/NFATC1 (dephosphorylation)
* NFATC2/NFATC1 ..> TNF; CSF2
* IFNG group (IFNG, IFNB1, 123819865 [IFNA], 123819961 [IFNA], 123819962 [IFNA], 123820149 [IFNB]) -> IFNAR1 group
* FASLG -> FAS
* 123820443 [GZMB]/123820457 [GZMB] -> CASP3; BID/123819053 [BID]

## Genes
* VAV3 (123804403): guanine nucleotide exchange factor VAV3 isoform X1 [K05730]
* NRAS (123804414): GTPase NRas [K07828]
* SHC1 (123804815): SHC-transforming protein 1 isoform X1 [K06279]
* PAK1 (123805534): serine/threonine-protein kinase PAK 1 [K04409; EC 2.7.11.1]
* PLCG2 (123805718): 1-phosphatidylinositol 4,5-bisphosphate phosphodiesterase gamma-2 [K05859; EC 3.1.4.11]
* LAT2 (123806496): linker for activation of T-cells family member 2 isoform X1 [K26356]
* MAPK1 (123806569): mitogen-activated protein kinase 1 [K04371; EC 2.7.11.24]
* PPP3CA (123806766): serine/threonine-protein phosphatase 2B catalytic subunit alpha isoform isoform X1 [K04348; EC 3.1.3.16]
* HRAS (123807317): GTPase HRas isoform X1 [K02833]
* CASP3 (123807416): caspase-3 [K02187; EC 3.4.22.56]
* SOS2 (123807983): son of sevenless homolog 2 isoform X1 [K03099]
* MAP2K1 (123808110): dual specificity mitogen-activated protein kinase kinase 1 isoform X1 [K04368; EC 2.7.12.2]
* LCP2 (123808561): lymphocyte cytosolic protein 2 isoform X1 [K07361]
* SHC4 (123808639): SHC-transforming protein 4 [K17449]
* NCR3 (123810428): natural cytotoxicity triggering receptor 3 isoform X1 [K06743]
* TNF (123810433): tumor necrosis factor isoform X1 [K03156]
* RAC1 (123810462): ras-related C3 botulinum toxin substrate 1 [K04392]
* PTPN6 (123810706): tyrosine-protein phosphatase non-receptor type 6 isoform X1 [K05697; EC 3.1.3.48]
* SOS1 (123811120): son of sevenless homolog 1 isoform X1 [K03099]
* PPP3R1 (123811378): calcineurin subunit B type 1 [K06268]
* 123811734: tyrosine-protein kinase ZAP-70 isoform X1 [K07360; EC 2.7.10.2]
* CSF2 (123811909): granulocyte-macrophage colony-stimulating factor [K05427]
* KRAS (123812406): GTPase KRas isoform X1 [K07827]
* IFNG (123812973): interferon gamma [K04687]
* 123813399: natural cytotoxicity triggering receptor 1 [K06741]
* MAP2K2 (123813640): dual specificity mitogen-activated protein kinase kinase 2 [K04369; EC 2.7.12.2]
* SHC2 (123813838): SHC-transforming protein 2 [K17447]
* PTK2B (123814030): protein-tyrosine kinase 2-beta isoform X1 [K05871; EC 2.7.10.2]
* VAV1 (123814146): proto-oncogene vav isoform X1 [K05730]
* RAF1 (123814364): RAF proto-oncogene serine/threonine-protein kinase isoform X1 [K04366; EC 2.7.11.1]
* PLCG1 (123814793): 1-phosphatidylinositol 4,5-bisphosphate phosphodiesterase gamma-1 isoform X1 [K01116; EC 3.1.4.11]
* NFATC2 (123815210): nuclear factor of activated T-cells, cytoplasmic 2 isoform X1 [K17332]
* SYK (123815559): tyrosine-protein kinase SYK isoform X1 [K05855; EC 2.7.10.2]
* SHC3 (123815569): SHC-transforming protein 3 isoform X1 [K17448]
* SH3BP2 (123815917): LOW QUALITY PROTEIN: SH3 domain-binding protein 2 [K07984]
* RAC2 (123816243): ras-related C3 botulinum toxin substrate 2 [K07860]
* ICAM2 (123817218): intercellular adhesion molecule 2 isoform X1 [K06523]
* GRB2 (123817350): growth factor receptor-bound protein 2 [K04364]
* RAC3 (123817374): ras-related C3 botulinum toxin substrate 3 isoform X1 [K07861]
* PRKCA (123817558): protein kinase C alpha type [K02677; EC 2.7.11.13]
* 123817896: killer cell lectin-like receptor subfamily C1 [K06541]
* FCGR3A (123818273): low affinity immunoglobulin gamma Fc region receptor III-A [K06463]
* FCER1G (123818339): high affinity immunoglobulin epsilon receptor subunit gamma [K07983]
* FASLG (123818449): tumor necrosis factor ligand superfamily member 6 [K04389]
* CD244 (123818494): natural killer cell receptor 2B4 [K06582]
* SH2D1B (123818553): SH2 domain-containing protein 1B [K07989]
* CD247 (123818568): T-cell surface glycoprotein CD3 zeta chain [K06453]
* BID (123818775): BH3-interacting domain death agonist isoform X1 [K04726]
* 123819053: BH3 interacting domain death agonist [K04726]
* 123819368: killer cell lectin-like receptor subfamily C1 [K06541]
* 123819372: killer cell lectin-like receptor subfamily C1 [K06541]
* 123819375: killer cell lectin-like receptor subfamily C1 [K06541]
* 123819376: killer cell lectin-like receptor subfamily C1 [K06541]
* 123819381: killer cell lectin-like receptor subfamily C1 [K06541]
* 123819382: killer cell lectin-like receptor subfamily K member 1 [K06728]
* 123819384: killer cell lectin-like receptor subfamily C1 [K06541]
* 123819385: killer cell lectin-like receptor subfamily K member 1 [K06728]
* 123819388: killer cell lectin-like receptor subfamily C1 [K06541]
* 123819390: killer cell lectin-like receptor subfamily D member 1 [K06516]
* 123819393: killer cell lectin-like receptor subfamily C1 [K06541]
* 123819394: killer cell lectin-like receptor subfamily C1 [K06541]
* 123819395: killer cell lectin-like receptor subfamily C1 [K06541]
* 123819404: killer cell lectin-like receptor subfamily C1 [K06541]
* 123819423: killer cell lectin-like receptor subfamily D member 1 [K06516]
* 123819865: interferon alpha [K05414]
* 123819961: interferon alpha [K05414]
* 123819962: interferon alpha [K05414]
* 123820149: interferon beta [K05415]
* PPP3R2 (123820198): calcineurin subunit B type 2 [K06268]
* IFNB1 (123820232): interferon beta [K05415]
* 123820366: killer cell lectin-like receptor subfamily C1 [K06541]
* 123820369: killer cell lectin-like receptor subfamily C1 [K06541]
* 123820370: killer cell lectin-like receptor subfamily C1 [K06541]
* 123820443: granzyme B [K01353; EC 3.4.21.79]
* 123820457: granzyme B [K01353; EC 3.4.21.79]
* CD48 (123820630): CD48 antigen [K06479]
* PPP3CB (123820880): serine/threonine-protein phosphatase 2B catalytic subunit beta isoform isoform X1 [K04348; EC 3.1.3.16]
* PRF1 (123820944): perforin-1 [K07818]
* PTPN11 (123820995): tyrosine-protein phosphatase non-receptor type 11 isoform X1 [K07293; EC 3.1.3.48]
* NCR2 (123821442): LOW QUALITY PROTEIN: natural cytotoxicity triggering receptor 2 [K06742]
* FYN (123821592): tyrosine-protein kinase Fyn isoform X1 [K05703; EC 2.7.10.2]
* 123821787: retinoic acid early transcript 1 [K07987]
* 123821789: retinoic acid early transcript 1 [K07987]
* IFNGR1 (123821790): interferon gamma receptor 1 [K05132]
* 123821876: retinoic acid early transcript 1 [K07987]
* 123821877: UL16 binding protein [K07986]
* 123821939: UL16 binding protein [K07986]
* RAET1E (123821972): retinoic acid early transcript 1E isoform X1 [K07987]
* 123822058: UL16 binding protein [K07986]
* VAV2 (123823384): guanine nucleotide exchange factor VAV2 isoform X1 [K05730]
* TYROBP (123823829): TYRO protein tyrosine kinase binding protein [K07992]
* HCST (123823873): hematopoietic cell signal transducer isoform X1 [K07988]
* PRKCG (123824140): protein kinase C gamma type [K19663; EC 2.7.11.13]
* PIK3R1 (123824527): phosphatidylinositol 3-kinase regulatory subunit alpha isoform X1 [K02649]
* PRKCB (123825494): protein kinase C beta type isoform X1 [K19662; EC 2.7.11.13]
* MAPK3 (123825523): mitogen-activated protein kinase 3 [K04371; EC 2.7.11.24]
* ITGAL (123825537): integrin alpha-L isoform X1 [K05718]
* LAT (123825544): linker for activation of T-cells family member 1 isoform X1 [K07362]
* 123825630: LOW QUALITY PROTEIN: serine/threonine-protein kinase PAK 1-like [K04409; EC 2.7.11.1]
* NFATC1 (123826011): nuclear factor of activated T-cells, cytoplasmic 1 isoform X1 [K04446]
* PIK3CA (123826750): phosphatidylinositol 4,5-bisphosphate 3-kinase catalytic subunit alpha isoform [K00922; EC 2.7.1.153]
* TNFSF10 (123827114): tumor necrosis factor ligand superfamily member 10 [K04721]
* SH2D1A (123827727): SH2 domain-containing protein 1A [K07990]
* 123827887: killer cell lectin-like receptor subfamily C1 [K06541]
* IFNAR2 (123827993): interferon alpha/beta receptor 2 isoform X1 [K05131]
* IFNGR2 (123828042): interferon gamma receptor 2 [K05133]
* IFNAR1 (123828062): interferon alpha/beta receptor 1 isoform X1 [K05130]
* ITGB2 (123828067): integrin beta-2 [K06464]
* PPP3CC (123828197): serine/threonine-protein phosphatase 2B catalytic subunit gamma isoform isoform X1 [K04348; EC 3.1.3.16]
* PIK3R2 (123828291): phosphatidylinositol 3-kinase regulatory subunit beta [K02649]
* 123828317: tumor necrosis factor receptor superfamily member 10A-like isoform X1 [K04722]
* ICAM1 (123828517): intercellular adhesion molecule 1 [K06490]
* FAS (123829139): tumor necrosis factor receptor superfamily member 6 [K04390]
* BRAF (123829653): serine/threonine-protein kinase B-raf isoform X1 [K04365; EC 2.7.11.1]
* PIK3CB (123830565): phosphatidylinositol 4,5-bisphosphate 3-kinase catalytic subunit beta isoform isoform X1 [K00922; EC 2.7.1.153]
* PIK3CD (123831922): phosphatidylinositol 4,5-bisphosphate 3-kinase catalytic subunit delta isoform isoform X1 [K00922; EC 2.7.1.153]
* LCK (123832115): tyrosine-protein kinase Lck isoform X1 [K05856; EC 2.7.10.2]
* 123832298: phosphatidylinositol 3-kinase regulatory subunit gamma isoform X1 [K02649]
* ARAF (123832643): serine/threonine-protein kinase A-Raf isoform X1 [K08845; EC 2.7.11.1]

## Compounds on the reference map, across all species
Calcium cation; Diacylglycerol; D-myo-Inositol 1,4,5-trisphosphate; Phosphatidylinositol-3,4,5-trisphosphate

## Related pathways
* MAPK signaling pathway; Calcium signaling pathway; Cytokine-cytokine receptor interaction; Apoptosis; JAK-STAT signaling pathway
